Organism: Citrus sinensis. PlantSEED functional roles with their genes and reactions; genes were assigned by protein similarity to curated Arabidopsis enzymes.

UDP-arabinose 4-epimerase (EC 5.1.3.5)
  genes: orange1.1g015109m, orange1.1g016208m
  UDP-L-arabinose <=> UDP-xylose
UDP-sugar pyrophosphorylase (EC 2.7.7.64)
  genes: orange1.1g006297m
  UTP + H+ + beta-L-Arabinose 1-phosphate <=> PPi + UDP-L-ARABINOSE
  PPi + UDPgalacturonate <=> UTP + H+ + D-Galacturonate 1-phosphate
  UTP + H+ + 1-Phospho-alpha-D-glucuronate <=> PPi + UDPglucuronate
L-arabinokinase (EC 2.7.1.46)
  genes: orange1.1g001939m
  ATP + alpha-L-Arabinose <=> ADP + H+ + beta-L-Arabinose 1-phosphate

PlantSEED subsystem: UDP-L-arabinose biosynthesis.
Class: Carbohydrates
MetaCyc pathways covered: UDP-β-L-arabinose biosynthesis I (from UDP-α-D-xylose); UDP-β-L-arabinose biosynthesis II (from β-L-arabinose)